Peptidoglycan biosynthesis in Cucumis sativus
Subsystem of Path2Models BMID000000142512, a genome-scale metabolic model of Cucumis sativus. It holds 1 reaction and 1 gene.
The model assigns no subsystems; reactions are grouped by the KEGG pathway of their KEGG reaction, so a group may be only a fragment of its pathway. Arrows are two-way because the pipeline did not curate directions.

reaction | equation | compartment | EC | gene rule | PMID
MNXR55984_i: UDP-N-acetyl-D-glucosamine:N-acetyl-alpha-D-muramyl(oyl-L-Ala-gamma-D-Glu-L-Lys-D-Ala-D-Ala)-diphosphoundecaprenol 4-beta-N-acetylglucosaminlytransferase | H(+) + undecaprenyldiphosphonato-N-acetyl-(N-acetylglucosaminyl)muramoyl-L-alanyl-gamma-D-glutamyl-L-lysyl-D-alanyl-D-alanine + UDP <=> undecaprenyldiphosphonato-N-acetylmuramoyl-L-alanyl-D-gamma-glutamyl-L-lysyl-D-alanyl-D-alanine + UDP-N-acetyl-alpha-D-glucosamine(2-) | intracellular | 2.4.1.227 | LOC101216864 | -